Prephenate biosynthesis in Tremella mesenterica

Class: Metabolic intermediate biosynthesis. Proteins placed by automatic annotation (unreviewed entries).

Sub-pathway: prephenate from chorismate
Step 1 of 1: chorismate mutase (EC 5.4.99.5). Genes: M231_00642 (A0A4Q1BUV4)
  chorismate = prephenate [RHEA:13897]
